NAD(+) biosynthesis in Mycolicibacterium thermoresistibile ATCC 19527

Class: Cofactor biosynthesis. Proteins placed by automatic annotation (unreviewed entries).

Sub-pathway: iminoaspartate from L-aspartate (oxidase route)
Step 1 of 1: L-aspartate oxidase (EC 1.4.3.16). Genes: KEK_00485 (G7CAV5)
  L-aspartate + O2 = iminosuccinate + H2O2 [RHEA:25876]

Sub-pathway: nicotinate D-ribonucleotide from nicotinate
Step 1 of 1: nicotinate phosphoribosyltransferase (EC 6.3.4.21). Genes: KEK_12973 (G7CL05)
  5-phospho-alpha-D-ribose 1-diphosphate + nicotinate + ATP + H2O = nicotinate beta-D-ribonucleotide + ADP + phosphate + diphosphate [RHEA:36163]

Sub-pathway: quinolinate from iminoaspartate
Step 1 of 1: quinolinate synthase (EC 2.5.1.72). Genes: nadA (KEK_00480, G7CAV4)
  iminosuccinate + dihydroxyacetone phosphate = quinolinate + phosphate + 2 H2O + H(+) [RHEA:25888]

Sub-pathway: nicotinate D-ribonucleotide from quinolinate
Step 1 of 1: nicotinate-nucleotide diphosphorylase (carboxylating) (EC 2.4.2.19). Genes: KEK_02320 (G7CBX0)
  nicotinate beta-D-ribonucleotide + CO2 + diphosphate = quinolinate + 5-phospho-alpha-D-ribose 1-diphosphate + 2 H(+) [RHEA:12733]

Sub-pathway: deamido-NAD(+) from nicotinate D-ribonucleotide
Step 1 of 1: nicotinate-nucleotide adenylyltransferase (EC 2.7.7.18). Genes: nadD (KEK_17098, G7CIV8)
  nicotinate beta-D-ribonucleotide + ATP + H(+) = deamido-NAD(+) + diphosphate [RHEA:22860]

Sub-pathway: NAD(+) from deamido-NAD(+) (L-Gln route)
Step 1 of 1: NAD(+) synthase (glutamine-hydrolyzing) (EC 6.3.5.1). Genes: nadE (KEK_17133, G7CIW5)
  deamido-NAD(+) + L-glutamine + ATP + H2O = L-glutamate + AMP + diphosphate + NAD(+) + H(+) [RHEA:24384]
